Coenzyme metabolism > iron-sulfur cluster assembly machinery > mitochondrial ISC system > assembly phase > cysteine desulfurase (NFS1)
Chlamydomonas reinhardtii, MapMan bin assignment (PLAZA 5.0)

Identifier: 7.11.2.1.1
Parent bin: Coenzyme metabolism > iron-sulfur cluster assembly machinery > mitochondrial ISC system > assembly phase

Genes assigned to this bin (1):
- CHLRE_02g146250v5 (uncharacterized protein)
